Pathway: Amino sugar and nucleotide sugar metabolism - Clostridium sp. AWRP
KEGG pathway clos00520
Organism: Clostridium sp. AWRP (Prokaryotes > Bacteria > Clostridia > Clostridium)
Genes are placed on KEGG's reference pathway by orthology. The organism may not use every step.
Class: Metabolism > Glycan biosynthesis and metabolism

UDP-MurNAc biosynthesis, Fru-6P => UDP-MurNAc (module M00995, complete in this genome)
1. D-Fructose 6-phosphate => D-Glucosamine 6-phosphate. L-Glutamine + D-Fructose 6-phosphate <=> L-Glutamate + D-Glucosamine 6-phosphate (R00768, EC 2.6.1.16). Catalysed by glutamine---fructose-6-phosphate transaminase (isomerizing): glmS (DMR38_20040).
2. D-Glucosamine 6-phosphate <=> alpha-D-Glucosamine 1-phosphate. alpha-D-Glucosamine 1-phosphate <=> D-Glucosamine 6-phosphate (R02060, EC 5.4.2.10). Catalysed by phosphoglucosamine mutase: DMR38_20050.
3. alpha-D-Glucosamine 1-phosphate => N-Acetyl-alpha-D-glucosamine 1-phosphate. Acetyl-CoA + alpha-D-Glucosamine 1-phosphate <=> CoA + N-Acetyl-alpha-D-glucosamine 1-phosphate (R05332, EC 2.3.1.157). Catalysed by bifunctional UDP-N-acetylglucosamine pyrophosphorylase / glucosamine-1-phosphate N-acetyltransferase: glmU (DMR38_20720).
4. N-Acetyl-alpha-D-glucosamine 1-phosphate => UDP-N-acetyl-alpha-D-glucosamine. UTP + N-Acetyl-alpha-D-glucosamine 1-phosphate <=> Diphosphate + UDP-N-acetyl-alpha-D-glucosamine (R00416, EC 2.7.7.23). Catalysed by bifunctional UDP-N-acetylglucosamine pyrophosphorylase / glucosamine-1-phosphate N-acetyltransferase: glmU.
5. UDP-N-acetyl-alpha-D-glucosamine => UDP-N-acetyl-3-(1-carboxyvinyl)-D-glucosamine. Phosphoenolpyruvate + UDP-N-acetyl-alpha-D-glucosamine <=> UDP-N-acetyl-3-(1-carboxyvinyl)-D-glucosamine + Orthophosphate (R00660, EC 2.5.1.7). Catalysed by UDP-N-acetylglucosamine 1-carboxyvinyltransferase: murA (DMR38_01125), DMR38_21075.
6. UDP-N-acetyl-3-(1-carboxyvinyl)-D-glucosamine => UDP-N-acetylmuramate. UDP-N-acetylmuramate + NAD+ <=> UDP-N-acetyl-3-(1-carboxyvinyl)-D-glucosamine + NADH + H+ (R03191, EC 1.3.1.98). Catalysed by UDP-N-acetylmuramate dehydrogenase: murB (DMR38_01480). Alternatively: UDP-N-acetylmuramate + NADP+ <=> UDP-N-acetyl-3-(1-carboxyvinyl)-D-glucosamine + NADPH + H+ (R03192, EC 1.3.1.98). Catalysed by UDP-N-acetylmuramate dehydrogenase: murB.

UDP-Glc biosynthesis, Glc => UDP-Glc (module M00549, complete in this genome)
1. alpha-D-Glucose => alpha-D-Glucose 6-phosphate. ATP + alpha-D-Glucose <=> ADP + alpha-D-Glucose 6-phosphate (R01786, EC 2.7.1.2). Catalysed by glucokinase: DMR38_10645.
2. alpha-D-Glucose 6-phosphate <=> D-Glucose 1-phosphate. D-Glucose 1-phosphate <=> alpha-D-Glucose 6-phosphate (R00959, EC 5.4.2.2). Catalysed by phosphoglucomutase: DMR38_17145.
3. D-Glucose 1-phosphate <=> UDP-glucose. UTP + D-Glucose 1-phosphate <=> Diphosphate + UDP-glucose (R00289, EC 2.7.7.9). Catalysed by UTP--glucose-1-phosphate uridylyltransferase: galU (DMR38_17135).

UDP-Galf biosynthesis, UDP-Glc => UDP-Galf (module M01004, complete in this genome)
1. UDP-glucose <=> UDP-alpha-D-galactose (R00291, EC 5.1.3.2). Catalysed by UDP-glucose 4-epimerase: galE (DMR38_11200).
2. UDP-alpha-D-galactose <=> UDP-alpha-D-galactofuranose (R00505, EC 5.4.99.9). Catalysed by UDP-galactopyranose mutase: glf (DMR38_16790).

GDP-Man biosynthesis, Fru-6P => GDP-Man (module M01000, partly present)
1. D-Fructose 6-phosphate <=> D-Mannose 6-phosphate. D-Mannose 6-phosphate <=> D-Fructose 6-phosphate (R00772, EC 5.3.1.8). Catalysed by mannose-6-phosphate isomerase: DMR38_19670; mannose-1-phosphate guanylyltransferase / mannose-6-phosphate isomerase: DMR38_02365, DMR38_02455.
2. D-Mannose 6-phosphate <=> D-Mannose 1-phosphate. Reaction R01818. No gene is listed for this step.
3. D-Mannose 1-phosphate <=> GDP-mannose. GTP + D-Mannose 1-phosphate <=> Diphosphate + GDP-mannose (R00885, EC 2.7.7.13). Catalysed by mannose-1-phosphate guanylyltransferase: DMR38_13735; mannose-1-phosphate guanylyltransferase: DMR38_00860; mannose-1-phosphate guanylyltransferase / mannose-6-phosphate isomerase: DMR38_02365, DMR38_02455.

Further reactions
- UDP-N-acetyl-alpha-D-glucosamine <=> UDP-N-acetyl-D-mannosamine (R00420, EC 5.1.3.14). Catalysed by UDP-N-acetylglucosamine 2-epimerase (non-hydrolysing): DMR38_01070.
- alpha-D-Glucose 6-phosphate <=> beta-D-Fructose 6-phosphate (R02740, EC 5.3.1.9). Catalysed by glucose-6-phosphate isomerase: DMR38_18515.
- alpha-D-Glucose 6-phosphate <=> D-Fructose 6-phosphate (R13199, EC 5.3.1.9). Catalysed by glucose-6-phosphate isomerase: DMR38_18515.
- UDP-L-arabinose <=> UDP-L-arabinofuranose (R09009, EC 5.4.99.9). Catalysed by UDP-galactopyranose mutase: glf.
- Arabinan => L-Arabinose. Arabinan + H2O <=> Arabinan + L-Arabinose (R01762, EC 3.2.1.55). Catalysed by alpha-L-arabinofuranosidase: DMR38_00540.
- GDP-L-fucose <=> GDP-4-dehydro-6-deoxy-D-mannose. GDP-L-fucose + NADP+ <=> GDP-4-dehydro-6-deoxy-D-mannose + NADPH + H+ (R05692, EC 1.1.1.271). Catalysed by GDP-L-fucose synthase: DMR38_02280.

Other genes on the map
- DMR38_17090: nucleotide sugar dehydrogenase [K13015; EC 1.1.1.136]
- DMR38_17085: Gfo/Idh/MocA family oxidoreductase [K13020; EC 1.1.1.335]
- DMR38_13865: DegT/DnrJ/EryC1/StrS family aminotransferase [K13017; EC 2.6.1.98]
- DMR38_17075: UDP-N-acetylglucosamine 2-epimerase (non-hydrolyzing) [K13019; EC 5.1.3.23]
- pseB (DMR38_02425): UDP-N-acetylglucosamine 4,6-dehydratase (inverting) [K15894; EC 4.2.1.115]
- pseI (DMR38_02440): pseudaminic acid synthase [K15898; EC 2.5.1.97]
- gmd (DMR38_02275): GDP-mannose 4,6-dehydratase [K01711; EC 4.2.1.47]

Modules complete in this genome
- UDP-Glc biosynthesis, Glc => UDP-Glc (M00549)
- UDP-GlcNAc biosynthesis, prokaryotes, Fru-6P => UDP-GlcNAc (M00909)
- UDP-MurNAc biosynthesis, Fru-6P => UDP-MurNAc (M00995)
- UDP-Galf biosynthesis, UDP-Glc => UDP-Galf (M01004)
